Protein homeostasis > ubiquitin-proteasome system > ubiquitin-fold protein deconjugation > RUB deconjugation > COP9 signalosome complex > component CSN2
Physcomitrium patens, MapMan bin assignment (PLAZA 5.0)

Identifier: 19.2.3.3.1.2
Parent bin: Protein homeostasis > ubiquitin-proteasome system > ubiquitin-fold protein deconjugation > RUB deconjugation > COP9 signalosome complex

Genes assigned to this bin (3):
- LOC112286220 (COP9 signalosome complex subunit 2)
- LOC112292032 (COP9 signalosome complex subunit 2)
- LOC112294048 (COP9 signalosome complex subunit 2)
